Organism: Ruegeria profundi. Proteins placed by automatic annotation (unreviewed entries).

Sub-pathway: pyridoxal 5'-phosphate from pyridoxine 5'-phosphate
Step 1 of 1: pyridoxal 5'-phosphate synthase (EC 1.4.3.5). Genes: pdxH (AVO44_01135, A0A0X3U2V0)
  pyridoxine 5'-phosphate + O2 = pyridoxal 5'-phosphate + H2O2 [RHEA:15149]
  pyridoxamine 5'-phosphate + O2 + H2O = pyridoxal 5'-phosphate + H2O2 + NH4(+) [RHEA:15817]

Pathway: pyridoxal 5'-phosphate salvage (cofactor metabolism) in Ruegeria profundi.
